# Two-component system - Comamonas piscis
KEGG pathway cpis02020
Organism: Comamonas piscis (Prokaryotes > Bacteria > Betaproteobacteria > Comamonas)
The steps and any description are KEGG's general ones. This genome's genes are matched to them by orthology.
Only part of this genome's gene assignments is listed here.
Class: Environmental Information Processing > Signal transduction

Two-component signal transduction systems enable bacteria to sense, respond, and adapt to changes in their environment or in their intracellular state. Each two-component system consists of a sensor protein-histidine kinase (HK) and a response regulator (RR). In the prototypical two-component pathway, the sensor HK phosphorylates its own conserved His residue in response to a signal(s) in the environment. Subsequently, the phosphoryl group of HK is transferred onto a specific Asp residue on the RR. The activated RR can then effect changes in cellular physiology, often by regulating gene expression. Two-component pathways thus often enable cells to sense and respond to stimuli by inducing changes in transcription.

## Interactions and regulation (reference wiring, genes placed by orthology)
  Orthophosphate is linked to phoR (relation type not given).
  phoR activates phoB by phosphorylation.

## Genes
  petA (HS961_21265): ubiquinol-cytochrome c reductase iron-sulfur subunit [K00411; EC 7.1.1.8]
  cydX (HS961_15250): cytochrome bd-I ubiquinol oxidase subunit X [K00424; EC 7.1.1.7]
  cydB (HS961_15245): cytochrome bd ubiquinol oxidase subunit II [K00426; EC 7.1.1.7]
  HS961_23435: acetyl-CoA C-acyltransferase [K00626; EC 2.3.1.9]
  HS961_10005: [protein-PII] uridylyltransferase [K00990; EC 2.7.7.59]
  HS961_17465: alkaline phosphatase D family protein [K01113; EC 3.1.3.1]
  kdpF (HS961_05645): potassium-transporting ATPase KdpF subunit [K01545]
  wecB (HS961_01830): UDP-N-acetylglucosamine 2-epimerase (non-hydrolysing) [K01791; EC 5.1.3.14]
  wecB (HS961_10360): UDP-N-acetylglucosamine 2-epimerase (non-hydrolysing) [K01791; EC 5.1.3.14]
  pstS (HS961_16300): phosphate transport system substrate-binding protein [K02040]
  HS961_13320: short-chain fatty acid transporter [K02106]
  HS961_07255: COX15/CtaA family protein [K02259; EC 1.17.99.9]
  HS961_15320: pilus assembly protein N-terminal domain-containing protein [K02280]
  dnaA (HS961_03125): chromosomal replication initiator protein [K02313]
  HS961_08240: pilus assembly protein [K02651]
  rpoN (HS961_23250): RNA polymerase sigma-54 factor [K03092]
  uraH (HS961_17950): 5-hydroxyisourate hydrolase [K07127; EC 3.5.2.17]
  uraH (HS961_18925): 5-hydroxyisourate hydrolase [K07127; EC 3.5.2.17]
  HS961_06545: FecR domain-containing protein [K07165]
  HS961_12440: FecR domain-containing protein [K07165]
  HS961_18455: FecR domain-containing protein [K07165]
  phoR (HS961_16270): two-component system, OmpR family, phosphate regulon sensor histidine kinase PhoR [K07636; EC 2.7.13.3]
  phoB (HS961_16275): two-component system, OmpR family, phosphate regulon response regulator PhoB [K07657]
  ompR (HS961_09620): two-component system, OmpR family, phosphate regulon response regulator OmpR [K07659]
  creB (HS961_00810): two-component system, OmpR family, catabolic regulation response regulator CreB [K07663]
  HS961_09815: Crp/Fnr family transcriptional regulator [K10914]
